Organism: Mycobacterium hiberniae. Proteins placed by automatic annotation (unreviewed entries).

Sub-pathway: pyridoxine 5'-phosphate from D-erythrose 4-phosphate
Step 3 of 5: phosphoserine transaminase (EC 2.6.1.52). Genes: serC (MHIB_02940, A0A7I7WW77)
  O-phospho-L-serine + 2-oxoglutarate = 3-phosphooxypyruvate + L-glutamate [RHEA:14329]
  4-(phosphooxy)-L-threonine + 2-oxoglutarate = (R)-3-hydroxy-2-oxo-4-phosphooxybutanoate + L-glutamate [RHEA:16573]

Pathway: pyridoxine 5'-phosphate biosynthesis (cofactor biosynthesis) in Mycobacterium hiberniae.
